LPS lipid A biosynthesis in Manganibacter manganicus

Class: Bacterial outer membrane biogenesis. Proteins placed by automatic annotation (unreviewed entries).

Member: glucosamine-1-phosphate N-acetyltransferase (EC 2.3.1.157); UDP-N-acetylglucosamine diphosphorylase (EC 2.7.7.23). Genes: glmU (BFN67_07760, A0A1V8RKG8)
  alpha-D-glucosamine 1-phosphate + acetyl-CoA = N-acetyl-alpha-D-glucosamine 1-phosphate + CoA + H(+) [RHEA:13725]
  N-acetyl-alpha-D-glucosamine 1-phosphate + UTP + H(+) = UDP-N-acetyl-alpha-D-glucosamine + diphosphate [RHEA:13509]
Member: UDP-3-O-(3-hydroxymyristoyl)glucosamine N-acyltransferase (EC 2.3.1.191). Genes: lpxD (BFN67_09295, A0A1V8RJ03)
  a UDP-3-O-[(3R)-3-hydroxyacyl]-alpha-D-glucosamine + a (3R)-hydroxyacyl-[ACP] = a UDP-2-N,3-O-bis[(3R)-3-hydroxyacyl]-alpha-D-glucosamine + holo-[ACP] + H(+) [RHEA:53836]
